Nicotinate and nicotinamide metabolism - Serratia bockelmannii K-L0007
KEGG pathway sboc00760
Organism: Serratia bockelmannii K-L0007
The steps and any description are KEGG's general ones. This genome's genes are matched to them by orthology.
Only part of this genome's gene assignments is listed here.
Class: Metabolism > Metabolism of cofactors and vitamins

## Reactions
- Iminoaspartate => Quinolinate. Quinolinate + 2 H2O + Orthophosphate <=> Iminoaspartate + Glycerone phosphate (R04292, EC 2.5.1.72). Catalysed by quinolinate synthase: nadA (ACSJLU_001218).
- Nicotinate D-ribonucleotide <=> Deamino-NAD+. ATP + Nicotinate D-ribonucleotide <=> Diphosphate + Deamino-NAD+ (R03005, EC 2.7.7.18). Catalysed by nicotinate-nucleotide adenylyltransferase: nadD (ACSJLU_001125).
- Nicotinate D-ribonucleotide <=> Nicotinate. Nicotinate D-ribonucleotide + Diphosphate + ADP + Orthophosphate <=> Nicotinate + 5-Phospho-alpha-D-ribose 1-diphosphate + ATP + H2O + H+ (R01724, EC 6.3.4.21). Catalysed by nicotinate phosphoribosyltransferase: pncB (ACSJLU_001724).
- Nicotinate D-ribonucleotide => Nicotinate D-ribonucleoside. Nicotinate D-ribonucleotide + H2O <=> Nicotinate D-ribonucleoside + Orthophosphate (R03346, EC 3.1.3.5). Catalysed by 5'/3'-nucleotidase: surE (ACSJLU_000805).
- Nicotinate D-ribonucleoside <=> Nicotinate. Nicotinate D-ribonucleoside + Orthophosphate <=> Nicotinate + alpha-D-Ribose 1-phosphate + H+ (R02295, EC 2.4.2.1). Catalysed by purine-nucleoside phosphorylase: deoD (ACSJLU_000648).
- Deamino-NAD+ => Nicotinate D-ribonucleotide. Deamino-NAD+ + H2O <=> AMP + Nicotinate D-ribonucleotide (R03004, EC 3.6.1.22, 3.6.1.9). Catalysed by NAD+ diphosphatase: nudC (ACSJLU_000298); nucleoside triphosphate diphosphatase: mazG (ACSJLU_000776).
- Nicotinamide => Nicotinate. Nicotinamide + H2O <=> Nicotinate + Ammonia (R01268, EC 3.5.1.19). Catalysed by nicotinamidase/pyrazinamidase: pncA (ACSJLU_002706).
- NAD+ => Nicotinamide D-ribonucleotide. NAD+ + H2O <=> AMP + Nicotinamide D-ribonucleotide (R00103, EC 3.6.1.22, 3.6.1.9). Catalysed by NAD+ diphosphatase: nudC; nucleoside triphosphate diphosphatase: mazG.
- Nicotinamide D-ribonucleotide <=> NAD+. ATP + Nicotinamide D-ribonucleotide <=> Diphosphate + NAD+ (R00137, EC 2.7.7.18). Catalysed by nicotinate-nucleotide adenylyltransferase: nadD.
- NAD+ <=> NADP+. NADPH + NAD+ + H+ <=> NADP+ + NADH + H+ (R13176, EC 7.1.1.1). Catalysed by proton-translocating NAD(P)+ transhydrogenase subunit beta: pntB (ACSJLU_002543).
- Nicotinamide D-ribonucleotide => Nicotinamide-beta-riboside. Nicotinamide D-ribonucleotide + H2O <=> Nicotinamide-beta-riboside + Orthophosphate (R02323, EC 3.1.3.5). Catalysed by 5'/3'-nucleotidase: surE.
- Nicotinamide-beta-riboside <=> Nicotinamide. Nicotinamide-beta-riboside + Orthophosphate <=> Nicotinamide + alpha-D-Ribose 1-phosphate (R02294, EC 2.4.2.1). Catalysed by purine-nucleoside phosphorylase: deoD.
